One subsystem of EMBL GEMs Streptomyces rochei NRRL B 2410, a genome-scale metabolic model of Streptomyces rochei NRRL B 2410: 4 reactions and 4 genes.
The model file names no subsystems; reactions are grouped by the subsystem or pathway that their identifiers have in BiGG, VMH, KEGG or MetaCyc, so a group may be only a fragment of its pathway.

- CTP + H+ + H2O => Ammonium + UTP in the cytosol. DCTP deaminase (EC 3.5.4.13), encoded by dcd.
- Cytidine + ITP => CMP + H+ + IDP in the cytosol. ITP:cytidine 5'-phosphotransferase (EC 2.7.1.48), encoded by WP_019324403.1 or WP_086876089.1.
- DUMP + H+ + 5,10-Methylenetetrahydrofolate + NADPH => DTMP + NADP+ + 5,6,7,8-Tetrahydrofolate in the cytosol. Thymidylate synthase (FAD dependent) (EC 2.1.1.148), encoded by WP_086878695.1.
- ITP + Uridine => H+ + IDP + UMP in the cytosol. Uridine kinase (ITP:Uridine) (EC 2.7.1.48), encoded by WP_019324403.1 or WP_086876089.1.

Genes: dcd, WP_019324403.1, WP_086876089.1, WP_086878695.1

Subsystem: Pyrimidine metabolism